Organism: Bacteroides luti. Proteins placed by automatic annotation (unreviewed entries).

Sub-pathway: 1-deoxy-D-xylulose 5-phosphate from D-glyceraldehyde 3-phosphate and pyruvate
Step 1 of 1: 1-deoxy-D-xylulose-5-phosphate synthase (EC 2.2.1.7). Genes: dxs (SAMN05444405_103114, A0A1M4WLQ8)
  D-glyceraldehyde 3-phosphate + pyruvate + H(+) = 1-deoxy-D-xylulose 5-phosphate + CO2 [RHEA:12605]

Pathway: 1-deoxy-D-xylulose 5-phosphate biosynthesis (metabolic intermediate biosynthesis) in Bacteroides luti.
